Protoporphyrin-IX biosynthesis in Hymenobacter gelipurpurascens

Class: Porphyrin-containing compound metabolism. Proteins placed by automatic annotation (unreviewed entries).

Sub-pathway: 5-aminolevulinate from L-glutamyl-tRNA(Glu)
Step 1 of 2: glutamyl-tRNA reductase (EC 1.2.1.70). Genes: hemA (SAMN06265337_3754, A0A212UFX7)
  (S)-4-amino-5-oxopentanoate + tRNA(Glu) + NADP(+) = L-glutamyl-tRNA(Glu) + NADPH + H(+) [RHEA:12344]
Step 2 of 2: glutamate-1-semialdehyde 2,1-aminomutase (EC 5.4.3.8). Genes: hemL (SAMN06265337_1370, A0A212TI48)
  (S)-4-amino-5-oxopentanoate = 5-aminolevulinate [RHEA:14265]

Sub-pathway: coproporphyrinogen-III from 5-aminolevulinate
Step 1 of 4: porphobilinogen synthase (EC 4.2.1.24). Genes: SAMN06265337_3354 (A0A212UDP8)
  2 5-aminolevulinate = porphobilinogen + 2 H2O + H(+) [RHEA:24064]
Step 4 of 4: uroporphyrinogen decarboxylase (EC 4.1.1.37). Genes: hemE (SAMN06265337_1840, A0A212TMQ5)
  uroporphyrinogen III + 4 H(+) = coproporphyrinogen III + 4 CO2 [RHEA:19865]
